# Zfp449
Organism: Mus musculus (translated from human by orthology)
Identifier: Q8CB76

Regulation collected from pathway and interaction resources:
1. Binding partners, no direction known: Scand1 [HuRI, IntAct; PMID 25416956, 32296183]